A KEGG organism pathway
Organism: Candidatus Pantoea soli (Prokaryotes > Bacteria > Enterobacteria > Pantoea)
Projected from a reference pathway through KEGG orthologs, so not all of it need apply to this organism.

Reactions:
- D-Fructose 6-phosphate <=> D-Mannose 6-phosphate. D-Mannose 6-phosphate <=> D-Fructose 6-phosphate (R00772, EC 5.3.1.8). Catalysed by mannose-6-phosphate isomerase: D8B20_08040, D8B20_10670.
- D-Fructose => D-Fructose 6-phosphate. ATP + D-Fructose <=> ADP + D-Fructose 6-phosphate (R00760, EC 2.7.1.4). Catalysed by fructokinase: D8B20_04300, D8B20_17670.
- D-Fructose 6-phosphate => D-Fructose 1,6-bisphosphate. ATP + D-Fructose 6-phosphate <=> ADP + D-Fructose 1,6-bisphosphate (R00756, EC 2.7.1.11). Catalysed by 6-phosphofructokinase 1: D8B20_08200, pfkA (D8B20_16865).
- D-Fructose 1,6-bisphosphate => D-Fructose 6-phosphate. D-Fructose 1,6-bisphosphate + H2O <=> D-Fructose 6-phosphate + Orthophosphate (R00762, EC 3.1.3.11). Catalysed by fructose-1,6-bisphosphatase II: glpX (D8B20_16830); fructose-1,6-bisphosphatase I: D8B20_15185.
- D-Fructose 1,6-bisphosphate <=> D-Glyceraldehyde 3-phosphate. D-Fructose 1,6-bisphosphate <=> Glycerone phosphate + D-Glyceraldehyde 3-phosphate (R01068, EC 4.1.2.13). Catalysed by fructose-bisphosphate aldolase, class II: D8B20_08215, D8B20_10710, D8B20_14115.
- D-Glyceraldehyde 3-phosphate <=> Glycerone phosphate (R01015, EC 5.3.1.1). Catalysed by triosephosphate isomerase (TIM): D8B20_16850.
- D-Fructose 1-phosphate <=> Glycerone phosphate + D-Glyceraldehyde (R02568, EC 4.1.2.13). Catalysed by fructose-bisphosphate aldolase, class II: D8B20_08215, D8B20_10710, D8B20_14115.
- D-Fructose 1-phosphate => D-Fructose 1,6-bisphosphate. ATP + D-Fructose 1-phosphate <=> ADP + D-Fructose 1,6-bisphosphate (R13203, EC 2.7.1.56). Catalysed by 1-phosphofructokinase: D8B20_11390.
- D-Fructose => D-Fructose 1-phosphate. Protein N(pi)-phospho-L-histidine + D-Fructose <=> Protein histidine + D-Fructose 1-phosphate (R03232, EC 2.7.1.202). Catalysed by fructose PTS system EIIBC or EIIC component: D8B20_11385.
- D-Mannose => D-Mannose 6-phosphate. Protein N(pi)-phospho-L-histidine + D-Mannose <=> Protein histidine + D-Mannose 6-phosphate (R02630, EC 2.7.1.191). Catalysed by mannose PTS system EIIAB component: D8B20_09585; mannose PTS system EIIC component: D8B20_09590; mannose PTS system EIID component: D8B20_09595.
- 2-(alpha-D-Mannosyl)-3-phosphoglycerate => 2-O-(alpha-D-Mannosyl)-D-glycerate. 2-(alpha-D-Mannosyl)-3-phosphoglycerate + H2O <=> 2-O-(alpha-D-Mannosyl)-D-glycerate + Orthophosphate (R05790, EC 3.1.3.70). Catalysed by mannosyl-3-phosphoglycerate phosphatase: D8B20_10535.
- L-Rhamnose <=> L-Rhamnulose (R02437, EC 5.3.1.14). Catalysed by L-rhamnose isomerase: D8B20_08705.
- L-Rhamnulose => L-Rhamnulose 1-phosphate. ATP + L-Rhamnulose <=> ADP + L-Rhamnulose 1-phosphate (R03014, EC 2.7.1.5). Catalysed by rhamnulokinase: D8B20_08710.
- L-Rhamnulose 1-phosphate => (S)-Lactaldehyde + Glycerone phosphate. L-Rhamnulose 1-phosphate <=> Glycerone phosphate + (S)-Lactaldehyde (R02263, EC 4.1.2.19). Catalysed by rhamnulose-1-phosphate aldolase: rhaD (D8B20_08700).
- alpha-D-Glucose <=> D-Fructose (R00878, EC 5.3.1.5). Catalysed by xylose isomerase: xylA (D8B20_00250).
- D-Allose => D-Allose 6-phosphate. ATP + D-Allose <=> ADP + D-Allose 6-phosphate (R03576, EC 2.7.1.55). Catalysed by allose kinase: D8B20_12415.
- D-Allulose 6-phosphate <=> D-Fructose 6-phosphate (R09031, EC 5.1.3.-). Catalysed by D-allulose-6-phosphate 3-epimerase: D8B20_12410.
- D-Mannitol 1-phosphate <=> D-Fructose 6-phosphate. D-Mannitol 1-phosphate + NAD+ <=> D-Fructose 6-phosphate + NADH + H+ (R00758, EC 1.1.1.17). Catalysed by mannitol-1-phosphate 5-dehydrogenase: D8B20_00355.
- Mannitol <=> D-Fructose. Mannitol + NAD+ <=> D-Fructose + NADH + H+ (R00868, EC 1.1.1.11). Catalysed by D-arabinitol 4-dehydrogenase: D8B20_11800.
- D-Mannitol 1-phosphate <=> Mannitol. D-Mannitol 1-phosphate + H2O <=> Mannitol + Orthophosphate (R02167, EC 3.1.3.22). Catalysed by mannitol-1-/sugar-/sorbitol-6-phosphatase: D8B20_11730; mannitol-1-/sugar-/sorbitol-6-/2-deoxyglucose-6-phosphatase: hxpB (D8B20_07555).
- Mannitol => D-Mannitol 1-phosphate. Protein N(pi)-phospho-L-histidine + Mannitol <=> Protein histidine + D-Mannitol 1-phosphate (R02704, EC 2.7.1.197). Catalysed by mannitol PTS system EIICBA or EIICB component: D8B20_00360.

Other genes on the map:
- D8B20_08310: ribose 5-phosphate isomerase

This pathway is Fructose and mannose metabolism - Candidatus Pantoea soli.
KEGG pathway pdis00051
Class: Metabolism > Carbohydrate metabolism
